Organism: Pan troglodytes

Receptors in cell-cell communication lists:
- [this ligand] (Protocadherin alpha-C2): listed by ConnectomeDB2025; inferred from the human pair; PMID 20679223, 25171406

Ligand: PCDHAC2
Protein name: Protocadherin alpha-C2